Gut microbiome atlas model msp_1242: Cysteine and methionine metabolism
Organism: Muribaculaceae bacterium sp3 (metagenomic species pangenome msp_1242)
19 reactions.
The model file names no subsystems; reactions are grouped by the subsystem or pathway that their identifiers have in BiGG, VMH, KEGG or MetaCyc, so a group may be only a fragment of its pathway.

- Acetyl-CoA + L-Serine -> CoA + O-Acetyl-L-serine in the cytosol. serine O-acetyltransferase (EC 2.3.1.30), no gene assigned.
- H2S + O-Acetyl-L-serine -> Acetate + H+ + L-Cysteine in the cytosol. O3-Acetyl-L-serine acetate-lyase (adding hydrogen sulfide) (EC 2.5.1.47, 2.5.1.65, 4.2.99.8), no gene assigned.
- H2O + L-Cysteine -> NH3 + Pyruvate + H2S in the cytosol. L-Cysteine L-homocysteine-lyase (deaminating) (EC 4.1.99.1, 4.4.1.1, 4.4.1.8), no gene assigned.
- H2O + L-Cystine <-> NH3 + Pyruvate + Thiocysteine in the cytosol. L-Cystine Lysteine-lyase (deaminating) (EC 4.4.1.1, 4.4.1.8), no gene assigned.
- H2S + O-Acetyl-L-homoserine -> Acetate + H+ + Homocysteine in the cytosol. O-Acetyl-L-homoserine acetate-lyase (adding methanethiol) (EC 2.5.1.49, 4.2.99.8, 4.2.99.10), no gene assigned.
- 5-Methyltetrahydrofolate + Homocysteine -> L-Methionine + Tetrahydrofolate in the cytosol. 5-Methyltetrahydrofolate:L-homocysteine S-methyltransferase (EC 2.1.1.13, 2.1.1.14), no gene assigned.
- H2O + ATP + L-Methionine <-> Phosphate + PPi + S-Adenosyl-L-methionine in the cytosol. ATP:L-methione S-adenosyltransferase (EC 2.5.1.6), no gene assigned.
- S-Adenosyl-L-methionine + DNA cytosine -> S-Adenosyl-homocysteine + H+ + DNA 5-methylcytosine in the cytosol. S-Adenosyl-L-methionine:DNA (cytosine-5-)-methyltransferase (EC 2.1.1.37), no gene assigned.
- H2O + S-Adenosyl-homocysteine <-> Adenine + S-Ribosylhomocysteine in the cytosol. S-Adenosyl-L-homocysteine homocysteinylribohydrolase (EC 3.2.2.9), no gene assigned.
- H2O + 5-Methylthioadenosine <-> Adenine + 5-Methylthio-D-ribose in the cytosol. Methylthioadenosine methylthioribohydrolase (EC 3.2.2.16, 3.2.2.9), no gene assigned.
- L-Glutamate + 4-methylthio 2-oxobutyrate <-> 2-Oxoglutarate + L-Methionine in the cytosol. 2-keto-4-methylthiobutyrate transamination (EC 2.6.1.5, 2.6.1.57), no gene assigned.
- 2-Oxoglutarate + L-Cysteine <-> L-Glutamate + Mercaptopyruvate in the cytosol. L-Cysteine:2-oxoglutarate aminotransferase (EC 2.6.1.3, 2.6.1.1), no gene assigned.
- 2-Oxoglutarate + L-Cysteate <-> L-Glutamate + 3-Sulfopyruvate in the cytosol. L-Cysteate:2-oxoglutarate aminotransferase (EC 2.6.1.1), no gene assigned.
- L-Glutamate + 3-Sulfinopyruvate -> 2-Oxoglutarate + 3-Sulfinoalanine in the cytosol. 3-Sulfino-L-alanine:2-oxoglutarate aminotransferase (EC 2.6.1.1), no gene assigned.
- L-Serine <-> H2O + Dehydroalanine in the cytosol. L-Serine hydro-lyase (deaminating) (EC 4.3.1.17), no gene assigned.
- Acetyl-CoA + L-Homoserine -> CoA + O-Acetyl-L-homoserine in the cytosol. Acetyl-CoA:L-homoserine O-acetyltransferase (EC 2.3.1.31), no gene assigned.
- H2S2O3 + O-Acetyl-L-homoserine + trdrd -> Acetate + Sulfite + Homocysteine + trdox in the cytosol. O-Acetyl-L-homoserine acetate-lyase (adding methanethiol) (EC 2.5.1.49), no gene assigned.
- Succinyl-CoA + L-Homoserine -> CoA + O-Succinyl-L-homoserine in the cytosol. Succinyl-CoA:L-homoserine O-succinyltransferase (EC 2.3.1.46), no gene assigned.
- L-Methionine S-oxide + trdrd -> H2O + L-Methionine + trdox in the cytosol. L-methionine:oxidized-thioredoxin S-oxidoreductase (EC 1.8.4.13, 1.8.4.14), no gene assigned.